# Cornified envelope formation - Fusarium poae
KEGG pathway fpoa04382
Organism: Fusarium poae (Eukaryotes > Fungi > Ascomycetes > Sordariomycetes)
Genes are placed on KEGG's reference pathway by orthology. The organism may not use every step.
Class: Organismal Systems > Development and regeneration

## Genes
* FPOAC1_006550: hypothetical protein [K00654; EC 2.3.1.50]
* FPOAC1_011743: hypothetical protein [K00654; EC 2.3.1.50]
* FPOAC1_010422: hypothetical protein [K04708; EC 1.1.1.102]
* FPOAC1_011627: hypothetical protein [K04708; EC 1.1.1.102]
* GCS1_2 (FPOAC1_008917): Zn finger-containing GTPase- Activating Protein for ARF [K00720; EC 2.4.1.80]
* PPH1 (FPOAC1_011822): Serine/threonine-protein phosphatase PP2A catalytic subunit [K04382; EC 3.1.3.16]
* FPOAC1_008236: hypothetical protein [K03456]
* PAB1_1 (FPOAC1_001473): Protein phosphatase PP2A regulatory subunit B [K04354]
* PPP2R5D (FPOAC1_008857): Serine/threonine-protein phosphatase 2A 56 kDa regulatory subunit delta isoform [K11584]
* FPOAC1_004867: hypothetical protein [K01372; EC 3.4.22.40]
